EMBL GEMs Bifidobacterium cuniculi LMG 10738: Transport
Organism: Bifidobacterium cuniculi LMG 10738
66 reactions and 49 genes.
The model file names no subsystems; reactions are grouped by the subsystem or pathway that their identifiers have in BiGG, VMH, KEGG or MetaCyc, so a group may be only a fragment of its pathway.

1. 2 Phosphoglycolate transport inout via proton symport (2PGLYCt6)
   H+ [extracellular space] + 2-Phosphoglycolate [extracellular space] ⇌ 2-Phosphoglycolate [cytosol] + H+ [cytosol]

2. 4-hydroxy-L-threonine transport (4HTHRtex)
   4-Hydroxy-L-threonine [extracellular space] ⇌ 4-Hydroxy-L-threonine [periplasm]

3. L arabinitol transport via passive diffusion (ABTt_1)
   L Arabinitol [extracellular space] ⇌ L Arabinitol [cytosol]

4. Agmatine/putrescine antiporter (periplasm) (AGMPTRCtpp)
   Putrescine [cytosol] + Agmatine [periplasm] ⇌ Agmatine [cytosol] + Putrescine [periplasm]
   Genes: WP_033518275.1 or WP_051920919.1

5. L-arabinose transport via ABC system (ARBabc), EC 3.6.3.17
   ATP [cytosol] + H2O [cytosol] + L-Arabinose [extracellular space] → ADP [cytosol] + L-Arabinose [cytosol] + H+ [cytosol] + Phosphate [cytosol]
   Genes: WP_051921018.1

6. L-arabinose transport via proton symport (ARBt2r)
   L-Arabinose [extracellular space] + H+ [extracellular space] ⇌ L-Arabinose [cytosol] + H+ [cytosol]
   Genes: WP_033516745.1

7. Calcium efflux  via ABC system (CA2abc1), EC 3.6.3, 3.6.3.8
   ATP [cytosol] + Calcium [cytosol] + H2O [cytosol] → ADP [cytosol] + H+ [cytosol] + Phosphate [cytosol] + Calcium [extracellular space]
   Genes: WP_033518024.1

8. Cadmium transport out via ABC system (CD2abc1), EC 3.6.3.46
   ATP [cytosol] + Cadmium [cytosol] + H2O [cytosol] → ADP [cytosol] + H+ [cytosol] + Phosphate [cytosol] + Cadmium [extracellular space]
   Genes: WP_033517137.1

9. Cadminum transport out via antiport (CD2t4)
   Cadmium [cytosol] + H+ [extracellular space] + Potassium [extracellular space] → H+ [cytosol] + Potassium [cytosol] + Cadmium [extracellular space]
   Genes: WP_033514777.1

10. Citrulline reversible transport via proton symport (CITRt2r)
   H+ [extracellular space] + L-Citrulline [extracellular space] ⇌ L-Citrulline [cytosol] + H+ [cytosol]

11. COAt
   CoA [extracellular space] ⇌ CoA [cytosol]

12. Diacetyl transport out via proton antiport (DACTt3)
   H+ [extracellular space] + Diacetyl [cytosol] → H+ [cytosol] + Diacetyl [extracellular space]

13. D-alanine transport via proton symport (DALAt2r)
   D-Alanine [extracellular space] + H+ [extracellular space] ⇌ D-Alanine [cytosol] + H+ [cytosol]
   Genes: WP_081895618.1

14. Dextrin transport in via proton symport (DEXTRINt2)
   H+ [extracellular space] + Dextrin [extracellular space] → H+ [cytosol] + Dextrin [cytosol]

15. Dihydroxyacetone transport via facilitated diffusion (DHAt)
   Dihydroxyacetone [extracellular space] ⇌ Dihydroxyacetone [cytosol]

16. Dipeptide transport via ABC system  cgly (DIPEPabc15)
   ATP [cytosol] + H2O [cytosol] + Cys-Gly [extracellular space] → ADP [cytosol] + Cys-Gly [cytosol] + H+ [cytosol] + Phosphate [cytosol]
   Genes: WP_033517033.1 and WP_033518484.1 and WP_033518485.1 and WP_051920376.1

17. D-serine transport via proton symport (DSERt2)
   H+ [extracellular space] + D-Serine [extracellular space] ⇌ H+ [cytosol] + D-Serine [cytosol]
   Genes: WP_081895618.1

18. Ethanolamine transport inout via proton symport (ETHAt6)
   Ethanolamine [extracellular space] + H+ [extracellular space] → Ethanolamine [cytosol] + H+ [cytosol]
   Genes: WP_033516111.1

19. Iron (II) transport via ABC system (FE2abc)
   ATP [cytosol] + H2O [cytosol] + Fe2+ [extracellular space] → ADP [cytosol] + Fe2+ [cytosol] + H+ [cytosol] + Phosphate [cytosol]
   Genes: WP_033516366.1 and WP_051921005.1

20. Iron (III) transport via ABC system (FE3abc), EC 3.6.3.30
   ATP [cytosol] + H2O [cytosol] + Fe3+ [extracellular space] → ADP [cytosol] + Fe3+ [cytosol] + H+ [cytosol] + Phosphate [cytosol]
   Genes: WP_033516366.1 and WP_051921005.1

21. Folate transport via proton simport (FOLt)
   H+ [extracellular space] + Folate [extracellular space] ⇌ H+ [cytosol] + Folate [cytosol]

22. D-glucuronate transport via proton symport, reversible (GLCURt2r)
   D-Glucuronate [extracellular space] + H+ [extracellular space] ⇌ D-Glucuronate [cytosol] + H+ [cytosol]

23. L-glutamine transport via ABC system (GLNabc), EC 3.6.3.21
   ATP [cytosol] + H2O [cytosol] + L-Glutamine [extracellular space] → ADP [cytosol] + L-Glutamine [cytosol] + H+ [cytosol] + Phosphate [cytosol]
   Genes: WP_033516842.1 and WP_033516844.1 and WP_033516846.1 and WP_033516863.1

24. Glucan transport via ATP transporter (GLUCAN2abc)
   ATP [cytosol] + H2O [cytosol] + Beta-1,3/1,4-glucan (Barley, n=6, Glc beta1->3,4 Glc) [extracellular space] → ADP [cytosol] + H+ [cytosol] + Phosphate [cytosol] + Beta-1,3/1,4-glucan (Barley, n=6, Glc beta1->3,4 Glc) [cytosol]

25. Glucan transport via ATP transporter (GLUCANabc)
   ATP [cytosol] + H2O [cytosol] + Beta-1,3/1,4-glucan (Barley, n=4, Glc beta1->3,4 Glc) [extracellular space] → ADP [cytosol] + H+ [cytosol] + Phosphate [cytosol] + Beta-1,3/1,4-glucan (Barley, n=4, Glc beta1->3,4 Glc) [cytosol]

26. Glycogen transport in (GLYCOGENt)
   Glycogen [extracellular space] → Glycogen [cytosol]

27. Hexadecanoate transport via proton symport (HDCAt2pp)
   H+ [periplasm] + Hexadecanoate (n-C16:0) [periplasm] → H+ [cytosol] + Hexadecanoate (n-C16:0) [cytosol]
   Genes: WP_033517072.1

28. L histidine reversible transport via proton symport (HISt2r)
   H+ [extracellular space] + L-Histidine [extracellular space] ⇌ H+ [cytosol] + L-Histidine [cytosol]
   Genes: WP_051920835.1 or WP_051920919.1

29. Indoleacetaldehyde transport  extracellular (ID3ACALDt)
   Indole 3 acetaldehyde [cytosol] ⇌ Indole 3 acetaldehyde [extracellular space]

30. L isoleucine reversible transport via proton symport (ILEt2r)
   H+ [extracellular space] + L-Isoleucine [extracellular space] ⇌ H+ [cytosol] + L-Isoleucine [cytosol]
   Genes: WP_033515526.1

31. Inositol transport in via proton symport (INSTt2)
   H+ [extracellular space] + Myo-Inositol [extracellular space] ⇌ H+ [cytosol] + Myo-Inositol [cytosol]

32. Lactose transport via ABC system (import) (LCTSabc)
   ATP [cytosol] + H2O [cytosol] + Lactose [extracellular space] → ADP [cytosol] + H+ [cytosol] + Lactose [cytosol] + Phosphate [cytosol]
   Genes: WP_051920703.1 and WP_051920705.1 and WP_081895508.1

33. L leucine reversible transport via proton symport (LEUt2r)
   H+ [extracellular space] + L-Leucine [extracellular space] ⇌ H+ [cytosol] + L-Leucine [cytosol]
   Genes: WP_033515526.1

34. Laminoribiose transport via ABC-transporter (LMN2abc)
   ATP [cytosol] + H2O [cytosol] + Laminaribiose [extracellular space] → ADP [cytosol] + H+ [cytosol] + Phosphate [cytosol] + Laminaribiose [cytosol]

35. Maltose transport via ABC system (MALTabc), EC 3.6.3.19
   ATP [cytosol] + H2O [cytosol] + Maltose [extracellular space] → ADP [cytosol] + H+ [cytosol] + Maltose [cytosol] + Phosphate [cytosol]
   Genes: (WP_033515693.1 and WP_033515695.1 and WP_051920777.1) or (WP_033516033.1 and WP_033516075.1 and WP_081895669.1)

36. MAN1P transport inout via proton symport (MAN1Pt6)
   H+ [extracellular space] + D-Mannose 1-phosphate [extracellular space] ⇌ H+ [cytosol] + D-Mannose 1-phosphate [cytosol]

37. Mannotetraose transport via ABC transporter (MANTTRabc)
   ATP [cytosol] + H2O [cytosol] + Mannotetraose [extracellular space] → ADP [cytosol] + H+ [cytosol] + Phosphate [cytosol] + Mannotetraose [cytosol]

38. L-methionine transport via ABC system (METabc)
   ATP [cytosol] + H2O [cytosol] + L-Methionine [extracellular space] → ADP [cytosol] + H+ [cytosol] + L-Methionine [cytosol] + Phosphate [cytosol]
   Genes: WP_033516848.1 and WP_033516851.1 and WP_033516853.1

39. Magnesium transport via ABC system (MG2abc), EC 3.6.3.2
   ATP [cytosol] + H2O [cytosol] + Magnesium [extracellular space] → ADP [cytosol] + H+ [cytosol] + Magnesium [cytosol] + Phosphate [cytosol]
   Genes: WP_033516605.1

40. Manganese transport in via proton symport (MNt2)
   H+ [extracellular space] + Mn2+ [extracellular space] → H+ [cytosol] + Mn2+ [cytosol]
   Genes: WP_081895683.1

41. Methanesulfonate transport via ABC system (MSO3abc)
   ATP [cytosol] + H2O [cytosol] + Methanesulfonate [extracellular space] → ADP [cytosol] + H+ [cytosol] + Methanesulfonate [cytosol] + Phosphate [cytosol]

42. Sodium proton antiporter (H:NA is 2) (NAt3_2)
   Sodium [cytosol] + 2 H+ [extracellular space] → 2 H+ [cytosol] + Sodium [extracellular space]
   Genes: WP_033517194.1

43. O-antigen unit (O5) translocase (OAO5t3pp)
   H+ [periplasm] + Undecaprenyl diphosphate galactose-rhamnose-mannose-abequose-acetyl [cytosol] → H+ [cytosol] + Undecaprenyl diphosphate galactose-rhamnose-mannose-abequose-acetyl [periplasm]

44. O-antigen unit (O5) translocase (OAO5t3ex)
   Undecaprenyl diphosphate galactose-rhamnose-mannose-abequose-acetyl [periplasm] → Undecaprenyl diphosphate galactose-rhamnose-mannose-abequose-acetyl [extracellular space]

45. L phenylalanine reversible transport via proton symport (PHEt2r)
   H+ [extracellular space] + L-Phenylalanine [extracellular space] ⇌ H+ [cytosol] + L-Phenylalanine [cytosol]
   Genes: WP_051920919.1

46. Phosphate transport via ABC system (PIabc), EC 3.6.3.27
   ATP [cytosol] + H2O [cytosol] + Phosphate [extracellular space] → ADP [cytosol] + H+ [cytosol] + 2 Phosphate [cytosol]
   Genes: WP_033514963.1

47. Raffinose transport in via proton symport (RAFFINt2)
   H+ [extracellular space] + Raffinose [extracellular space] → H+ [cytosol] + Raffinose [cytosol]

48. Riboflavin transport in via proton symport (RIBFLVt2)
   H+ [extracellular space] + Riboflavin [extracellular space] → H+ [cytosol] + Riboflavin [cytosol]
   Genes: WP_033516711.1

49. L serine reversible transport via proton symport (SERt2r)
   H+ [extracellular space] + L-Serine [extracellular space] ⇌ H+ [cytosol] + L-Serine [cytosol]
   Genes: WP_081895618.1

50. Spermidine transport via ABC system (SPMDabc), EC 3.6.3.31
   ATP [cytosol] + H2O [cytosol] + Spermidine [extracellular space] → ADP [cytosol] + H+ [cytosol] + Phosphate [cytosol] + Spermidine [cytosol]

51. L tryptophan reversible transport via proton symport (TRPt2r)
   H+ [extracellular space] + L-Tryptophan [extracellular space] ⇌ H+ [cytosol] + L-Tryptophan [cytosol]
   Genes: WP_051920919.1

52. L tyrosine reversible transport via proton symport (TYRt2r)
   H+ [extracellular space] + L-Tyrosine [extracellular space] ⇌ H+ [cytosol] + L-Tyrosine [cytosol]
   Genes: WP_051920919.1

53. Uracil transport in via proton symport (URAt2)
   H+ [extracellular space] + Uracil [extracellular space] → H+ [cytosol] + Uracil [cytosol]
   Genes: WP_033515136.1

54. Urate permease (URATEt_1)
   H+ [extracellular space] + Urate [extracellular space] ⇌ H+ [cytosol] + Urate [cytosol]
   Genes: WP_033518643.1

55. L valine reversible transport via proton symport (VALt2r)
   H+ [extracellular space] + L-Valine [extracellular space] ⇌ H+ [cytosol] + L-Valine [cytosol]
   Genes: WP_033515526.1

56. Xanthine transport in via proton symport (XANt2)
   H+ [extracellular space] + Xanthine [extracellular space] → H+ [cytosol] + Xanthine [cytosol]
   Genes: WP_033518643.1

57. Xylotriose ABC transport (XYL3abc)
   ATP [cytosol] + H2O [cytosol] + Xylotriose [extracellular space] → ADP [cytosol] + H+ [cytosol] + Phosphate [cytosol] + Xylotriose [cytosol]

58. D-xylose transport via ABC system (XYLabc)
   ATP [cytosol] + H2O [cytosol] + D-Xylose [extracellular space] → ADP [cytosol] + H+ [cytosol] + Phosphate [cytosol] + D-Xylose [cytosol]
   Genes: WP_033518110.1 and WP_033518112.1 and WP_033518114.1

59. Oligo-xylan ABC transport (XYLANabc)
   ATP [cytosol] + H2O [cytosol] + Xylan (4 backbone units, 1 glcur side chain) [extracellular space] → ADP [cytosol] + H+ [cytosol] + Phosphate [cytosol] + Xylan (4 backbone units, 1 glcur side chain) [cytosol]

60. Xylobiose ABC transport (XYLBabc)
   ATP [cytosol] + H2O [cytosol] + Xylobiose [extracellular space] → ADP [cytosol] + H+ [cytosol] + Phosphate [cytosol] + Xylobiose [cytosol]

61. Citrate transport in via Zn complex (CITt15)
   Citrate [extracellular space] + H+ [extracellular space] + Zinc [extracellular space] → Citrate [cytosol] + H+ [cytosol] + Zinc [cytosol]

62. Zinc transport out via antiport (ZN2t4)
   Zinc [cytosol] + H+ [extracellular space] + Potassium [extracellular space] → H+ [cytosol] + Potassium [cytosol] + Zinc [extracellular space]
   Genes: WP_033514777.1

63. Copper transport via ABC system (Cuabc), EC 3.6.3.4
   ATP [cytosol] + H2O [cytosol] + Cu2+ [extracellular space] → ADP [cytosol] + Cu2+ [cytosol] + H+ [cytosol] + Phosphate [cytosol]
   Genes: WP_033517137.1

64. Copper export via ATPase (Cut1), EC 3.6.3.4
   ATP [cytosol] + Cu2+ [cytosol] + H2O [cytosol] → ADP [cytosol] + H+ [cytosol] + Phosphate [cytosol] + Cu2+ [extracellular space]
   Genes: WP_033515453.1 or WP_033517137.1

65. D-ribose transport via ABC system (RIBabc), EC 3.6.3.17
   ATP [cytosol] + H2O [cytosol] + D-Ribose [extracellular space] → ADP [cytosol] + H+ [cytosol] + Phosphate [cytosol] + D-Ribose [cytosol]
   Genes: WP_033517636.1 and WP_051920748.1 and WP_051921072.1 and WP_051921073.1

66. D ribose transport out via ABC system (RIBabc1)
   ATP [cytosol] + H2O [cytosol] + D-Ribose [cytosol] → ADP [cytosol] + H+ [cytosol] + Phosphate [cytosol] + D-Ribose [extracellular space]
   Genes: WP_033517636.1 and WP_051920748.1 and WP_051921072.1 and WP_051921073.1